# Motor proteins - Diaphorina citri (Asian citrus psyllid)
KEGG pathway dci04814
Organism: Diaphorina citri (Asian citrus psyllid) (Eukaryotes > Animals > Insects > other Insecta)
Derived from the reference map by orthology, which does not show that the pathway is active here.
Class: Cellular Processes > Cell motility

## Genes
* 103515500: LOW QUALITY PROTEIN: dynein heavy chain, cytoplasmic-like [K10413]
* 103516015: cytoplasmic dynein 1 intermediate chain 1 [K10415]
* 103509382: cytoplasmic dynein 1 light intermediate chain 1 [K10416]
* 103524250: cytoplasmic dynein 2 light intermediate chain 1 [K10417]
* 108254541: cytoplasmic dynein 2 light intermediate chain 1-like [K10417]
* 103506140: dynein light chain LC6, flagellar outer arm-like [K10418]
* 103507570: dynein light chain 2, cytoplasmic [K10418]
* 103507755: dynein light chain 1, cytoplasmic [K10418]
* 103515069: dynein light chain 1, cytoplasmic-like isoform X1 [K10418]
* 103517443: dynein light chain 1, cytoplasmic-like [K10418]
* robl (103512086): dynein light chain roadblock-type 2 [K10419]
* 103514652: uncharacterized protein LOC103514652 [K10419]
* 103508108: dynein light chain Tctex-type 1-like isoform X1 [K10420]
* Dlc90F (103513460): dynein light chain Tctex-type 1 [K10420]
* 103522637: dynein light chain Tctex-type-like [K10420]
* 103505124: dynein heavy chain 8, axonemal-like [K10408]
* 103506306: LOW QUALITY PROTEIN: dynein heavy chain 3, axonemal-like [K10408]
* 103509197: LOW QUALITY PROTEIN: dynein heavy chain 12, axonemal-like [K10408]
* 103509704: dynein heavy chain 2, axonemal-like [K10408]
* Dhc1 (103514143): dynein heavy chain 5, axonemal [K10408]
* 103515099: dynein heavy chain 7, axonemal-like [K10408]
* 103522333: dynein beta chain, ciliary-like [K10408]
* 103504985: dynein intermediate chain 1, axonemal-like [K10409]
* 108252457: uncharacterized protein LOC108252457 [K10409]
* 103509790: uncharacterized protein LOC103509790 [K11143]
* 103522902: dynein intermediate chain 2, axonemal-like [K11143]
* 103523645: uncharacterized protein LOC103523645 [K24722]
* 103518893: WD repeat-containing protein 78-like [K24723]
* 113465305: 33 kDa inner dynein arm light chain, axonemal-like isoform X1 [K10410]
* 103505191: dynein light chain 1, axonemal isoform X1 [K10411]
* 103505404: dynein light chain 1, axonemal-like [K10411]
* 103509067: dynein light chain 4, axonemal [K10412]
* DCTN1-p150 (103518524): dynactin subunit 1 [K04648]
* 103515576: dynactin subunit 2 [K10424]
* 103505819: dynactin subunit 4 [K10426]
* Arp1 (103515319): beta-centractin [K16575]
* 103521051: actin-related protein 10-like isoform X3 [K16576]
* 103521052: actin-related protein 10-like [K16576]
* cpa (103511100): F-actin-capping protein subunit alpha [K10364]
* cpb (103516217): F-actin-capping protein subunit beta isoform X1 [K10365]
* 103509062: bicaudal D-related protein homolog [K16756]
* hook (103518214): protein Hook homolog 3 [K16536]
* 103512068: tubulin alpha-1A chain-like [K07374]
* 103512367: tubulin alpha-1 chain-like [K07374]
* 103513407: tubulin alpha-4A chain-like [K07374]
* 103513788: tubulin alpha-1 chain [K07374]
* 103513790: tubulin alpha-1 chain-like [K07374]
* 103517515: tubulin alpha-1 chain-like [K07374]
* 103517567: tubulin alpha-1 chain [K07374]
* 103506000: tubulin beta chain-like [K07375]
* 103508326: tubulin beta chain-like [K07375]
* 103509741: tubulin beta chain-like [K07375]
* 103509745: tubulin beta-1 chain-like [K07375]
* 103517423: tubulin beta-1 chain [K07375]
* 103523737: tubulin beta chain-like [K07375]
* 103507925: tubulin gamma-1 chain-like isoform X1 [K10389]
* Khc (103508915): kinesin heavy chain [K10396; EC 5.6.1.3]
* Klc (103506178): kinesin light chain [K10407]
* 103511449: kinesin-like protein KIF3A [K10394]
* 103517019: kinesin-like protein KIF3B isoform X1 [K20196]
* Kap3 (103509840): kinesin-associated protein 3 [K25388]
* 103519223: kinesin-like protein KIF17 [K20198]
* 103518713: LOW QUALITY PROTEIN: kinesin-like protein unc-104 [K10392]
* 103518717: kinesin-like protein unc-104 [K10392]
* 103508574: putative uncharacterized protein DDB_G0271606 [K17914]
* 113468188: kinesin-like protein KIF21A [K24185]
* Klp61F (103515943): kinesin-like protein Klp61F [K10398]
* 103509073: kinesin-like protein KIF20B [K10402]
* 103508498: kinesin-like protein KIF23 [K17387]
* 103505858: kinesin-like protein KIF19 [K26157]
* 103512467: LOW QUALITY PROTEIN: kinesin-like protein GA13060 [K10404]
* 103510147: kinesin-like protein KIF2A [K10393]
* 103521652: LOW QUALITY PROTEIN: kinesin-like protein Klp10A [K10393]
* 103509469: unconventional myosin-Ib-like [K10356]
* 103518375: neither inactivation nor afterpotential protein C-like [K08834; EC 2.7.11.1]
* 103510782: unconventional myosin-Va-like [K10357]
* 103510449: myosin heavy chain 95F [K10358]
* 103510282: LOW QUALITY PROTEIN: myosin-VIIa-like [K10359]
* 103509128: uncharacterized protein LOC103509128 [K10361]
* 103507429: unconventional myosin-XVIIIa [K10362]
* 103512418: myosin heavy chain, muscle-like [K17751]
* 103514485: LOW QUALITY PROTEIN: myosin heavy chain, non-muscle-like [K10352]
* sqh (103515046): myosin regulatory light chain sqh [K12757]
* 103506086: actin, muscle isoform X1 [K05692]
* TpnT (103514096): troponin T isoform X1 [K12046]
* 103523576: troponin T-like [K12046]
* Tm2 (103507752): tropomyosin-1 isoform X1 [K10373]
* 103506183: kinesin-like protein KIF9
